Aromatic Compounds Degradation, B Ketoadipate pathway in Schleiferia thermophila str Yellowstone
Subsystem of EMBL GEMs Schleiferia thermophila str Yellowstone, a genome-scale metabolic model of Schleiferia thermophila str Yellowstone. It holds 5 reactions and 1 gene.
The model file names no subsystems; reactions are grouped by the subsystem or pathway that their identifiers have in BiGG, VMH, KEGG or MetaCyc, so a group may be only a fragment of its pathway.

reaction | equation | compartment | EC | gene rule | PMID
PCADYOX: Protocatechuate 3 4 dioxygenase | O2 + 3,4-Dihydroxybenzoate -> 2 H+ + Cis,cis-Butadiene-1,2,4-tricarboxylate | cytosol | 1.13.11.3 | - | -
MUCCY_kt: MUCCY kt | H+ + Cis,cis-Butadiene-1,2,4-tricarboxylate -> 4-Carboxymuconolactone | cytosol | 5.5.1.2 | - | -
4CMLCL_kt: 4CMLCL kt | H+ + 4-Carboxymuconolactone -> CO2 + 5-Oxo-4,5-dihydrofuran-2-acetate | cytosol | 4.1.1.44 | - | -
OXOAEL: 3-oxoadipate enol-lactone hydrolase | H2O + 5-Oxo-4,5-dihydrofuran-2-acetate -> H+ + 3-Oxoadipate | cytosol | 3.1.1.24 | WP_037358508.1 | -
3OADPCOAT: 3-oxoadipate CoA-transferase | Succinyl-CoA + 3-Oxoadipate -> 3-Oxoadipyl-CoA + Succinate | cytosol | 2.8.3.6 | - | -